Fatty acid biosynthesis in Coxiella burnetii RSA 493

Class: Lipid metabolism. Proteins placed by automatic annotation (unreviewed entries).

Member: 3-hydroxyacyl-[acyl-carrier-protein] dehydratase (EC 4.2.1.59). Genes: fabA (CBU_0037, Q820X5)
  a (3R)-hydroxyacyl-[ACP] = a (2E)-enoyl-[ACP] + H2O [RHEA:13097]
Member: 3-oxoacyl-[acyl-carrier-protein] reductase (EC 1.1.1.100). Genes: fabG (CBU_0495, Q820W9)
  a (3R)-hydroxyacyl-[ACP] + NADP(+) = a 3-oxoacyl-[ACP] + NADPH + H(+) [RHEA:17397]
Member: beta-ketoacyl-[acyl-carrier-protein] synthase I (EC 2.3.1.41). Genes: CBU_0035 (Q83FA7)
  a fatty acyl-[ACP] + malonyl-[ACP] + H(+) = a 3-oxoacyl-[ACP] + holo-[ACP] + CO2 [RHEA:22836]
  (3Z)-decenoyl-[ACP] + malonyl-[ACP] + H(+) = 3-oxo-(5Z)-dodecenoyl-[ACP] + holo-[ACP] + CO2 [RHEA:54940]
Other members. Genes: accB (CBU_1725, Q83B00), CBU_0788 (Q83DF0), acpP (CBU_0496, Q83E38), acpP (CBU_0034, Q83FA8)
